Folate metabolism in Clostridium sp 7 2 43FAA
Subsystem of AGORA2 Clostridium sp 7 2 43FAA, a genome-scale metabolic model of Clostridium sp 7 2 43FAA, version 2.01. It holds 27 reactions and 21 genes.

1. 4-amino-4-deoxychorismate synthase (ADCS), EC 2.6.1.85
   chorismate + L-glutamine → 4-amino-4-deoxychorismate + L-glutamate  (cytosol)
   Genes: 457396.3.754_21.peg or 457396.3.755_22.peg
   MetaNetX MNXR30623

2. 4-aminobenzoate synthase (ADCL), EC 4.1.3.38
   4-amino-4-deoxychorismate → 4-Aminobenzoate + H+ + Pyruvate  (cytosol)
   Genes: 457396.3.756.peg
   MetaNetX MNXR467

3. dihydropteroate synthase (DHPS), EC 2.5.1.15
   2-Amino-4-hydroxy-6-hydroxymethyl-7,8-dihydropteridine + 4-Aminobenzoate → Dihydropteroate + H2O  (cytosol)
   Genes: 457396.3.peg.759
   MetaNetX MNXR1587

4. dihydrofolate synthase (DHFS), EC 6.3.2.12
   ATP + Dihydropteroate + L-glutamate → ADP + 7,8-Dihydrofolate + H+ + phosphate  (cytosol)
   Genes: 457396.3.972_11_19.peg
   MetaNetX MNXR32670

5. dihydrofolate reductase (DHFOR2), EC 1.5.1.3
   7,8-Dihydrofolate + NADP+ ⇌ Folate + NADPH  (cytosol)
   Genes: 457396.3.peg.1422 or 457396.3.peg.3438
   MetaNetX MNXR2269

6. Dihydrofolate Reductase (DHFR), EC 1.5.1.3
   7,8-Dihydrofolate + H+ + NADPH ⇌ NADP+ + 5,6,7,8-Tetrahydrofolate  (cytosol)
   Genes: 457396.3.1422_12.peg or 457396.3.3438_12.peg or 457396.3.759_16.peg
   Rhea 15012; KEGG R00939; MetaNetX MNXR97401

7. Folylpolyglutamate Synthetase (FPGS), EC 6.3.2.17
   ATP + 4 L-glutamate + 5,6,7,8-Tetrahydrofolate → pentaglutamyl folate (THF) + ADP + 3 H2O + H+ + phosphate  (cytosol)
   Genes: 457396.3.peg.972

8. TetrahydrofolateL-glutamate gamma-ligase (ADP-forming) (FPGS_tm), EC 6.3.2.17
   ATP + L-glutamate + 5,6,7,8-Tetrahydrofolate → ADP + H+ + phosphate + Tetrahydrofolyl-[Glu](2)  (cytosol)
   Genes: 457396.3.972_11_19.peg
   MetaNetX MNXR82872

9. Formate-Tetrahydrofolate Ligase (FTHFL), EC 6.3.2.17
   ATP + Formate + 5,6,7,8-Tetrahydrofolate → 10-Formyltetrahydrofolate + ADP + phosphate  (cytosol)
   Genes: 457396.3.peg.3174
   MetaNetX MNXR2319

10. Folylpolyglutamate Synthetase (10Fthf) (FPGS7), EC 6.3.2.17
   10-Formyltetrahydrofolate + ATP + 4 L-glutamate → 10-formyltetrahydrofolate-[Glu](5) + ADP + 3 H2O + H+ + phosphate  (cytosol)
   Genes: 457396.3.peg.972
   MetaNetX MNXR81305

11. Methenyltetrahydrofolate Cyclohydrolase (MTHFC), EC 3.5.4.9
   H2O + 5,10-Methenyltetrahydrofolate ⇌ 10-Formyltetrahydrofolate + H+  (cytosol)
   Genes: 457396.3.peg.1095 or 457396.3.peg.3174
   Rhea 23703; KEGG R01655; MetaNetX MNXR101748

12. dihydropteroate synthase (DHPS2), EC 2.5.1.15
   4-Aminobenzoate + 6-hydroxymethyl-dihydropterin pyrophosphate → Dihydropteroate + Diphosphate  (cytosol)
   Genes: 457396.3.peg.759

13. dihydropteroate synthase (FOLD3), EC 2.5.1.15
   2-Amino-4-hydroxy-6-hydroxymethyl-7,8-dihydropteridine diphosphate + 4-Aminobenzoate → Dihydropteroate + Diphosphate  (cytosol)
   Genes: 457396.3.759_16.peg
   MetaNetX MNXR69004

14. alkaline phosphatase (Dihydroneopterin) (AKP1), EC 3.1.3.1
   7,8-dihydroneopterin 3-triphosphate(4-) + 3 H2O → Dihydroneopterin + 2 H+ + 3 phosphate  (cytosol)
   Genes: 457396.3.peg.758
   MetaNetX MNXR603

15. dihydroneopterin aldolase (DHNPA), EC 4.1.2.25
   Dihydroneopterin → 2-Amino-4-hydroxy-6-hydroxymethyl-7,8-dihydropteridine + glycolaldehyde  (cytosol)
   Genes: 457396.3.760_7.peg
   MetaNetX MNXR1567

16. 2-amino-4-hydroxy-6-hydroxymethyldihydropteridine diphosphokinase (HPPK), EC 2.7.6.3
   2-Amino-4-hydroxy-6-hydroxymethyl-7,8-dihydropteridine + ATP → 2-Amino-4-hydroxy-6-hydroxymethyl-7,8-dihydropteridine diphosphate + AMP + H+  (cytosol)
   Genes: 457396.3.760_7.peg
   MetaNetX MNXR55638

17. dihydroneopterin aldolase (DHNPA2), EC 4.1.2.25
   Dihydroneopterin → 6-hydroxymethyl dihydropterin + glycolaldehyde  (cytosol)
   Genes: 457396.3.peg.760

18. 6-hydroxymethyl-dihydropterin pyrophosphokinase (HPPK2), EC 2.7.6.3
   6-hydroxymethyl dihydropterin + ATP → 6-hydroxymethyl-dihydropterin pyrophosphate + AMP + H+  (cytosol)
   Genes: 457396.3.peg.760

19. Meso-diaminopimelate D-dehydrogenase (DAPMDH), EC 1.4.1.16
   meso-2,6-Diaminoheptanedioate + H2O + NADP+ ⇌ H+ + L-2-Amino-6-oxopimelate + NADPH + Ammonium  (cytosol)
   Genes: 457396.3.3273.peg
   MetaNetX MNXR93769

20. Dihydroneopterin triphosphate pyrophosphatase (DNTPPA), EC 3.6.1.-
   7,8-dihydroneopterin 3-triphosphate(4-) + H2O → Dihydroneopterin monophosphate + H+ + Diphosphate  (cytosol)
   Genes: 457396.3.758_6.peg
   MetaNetX MNXR1717

21. 5-Formethyltetrahydrofolate Cyclo-Ligase (FTHFCL), EC 6.3.3.2
   5-formyltetrahydrofolate(2-) + ATP → ADP + 5,10-Methenyltetrahydrofolate + phosphate  (cytosol)
   Genes: 457396.3.peg.2000
   Rhea 10491; KEGG R02301; MetaNetX MNXR99668

22. Methylenetetrahydrofolate Dehydrogenase (NADP) (MTHFD), EC 1.5.1.5
   5,10-Methylenetetrahydrofolate + NADP+ ⇌ 5,10-Methenyltetrahydrofolate + NADPH  (cytosol)
   Genes: 457396.3.peg.1095
   Rhea 22815; KEGG R01220; MetaNetX MNXR101749

23. methylenetetrahydrofolate reductase NADPH2 (METFR), EC 1.5.1.20
   5-Methyltetrahydrofolate + NADP+ ⇌ 2 H+ + 5,10-Methylenetetrahydrofolate + NADPH  (cytosol)
   Genes: 457396.3.peg.2681
   MetaNetX MNXR3645

24. GTP 7, 8-8, 9-Dihydrolase (r0120), EC 3.5.4.16
   GTP + H2O → Formamidopyrimidine nucleoside triphosphate  (cytosol)
   Genes: 457396.3.peg.757
   MetaNetX MNXR2834

25. Formamidopyrimidine Nucleoside Triphosphate 7, 8-8, 9-Dihydrolase (r0775), EC 3.5.4.16
   Formamidopyrimidine nucleoside triphosphate + H2O → 2,5-Diaminopyrimidine nucleoside triphosphate + Formate + H+  (cytosol)
   Genes: 457396.3.peg.757
   MetaNetX MNXR85297

26. GTP 7, 8-8, 9-Dihydrolase (r0777), EC 3.5.4.16
   2,5-Diaminopyrimidine nucleoside triphosphate → 2,5-Diamino-6-(5-triphosphoryl-3,4-trihydroxy-2-oxopentyl)- amino-4-oxopyrimidine  (cytosol)
   Genes: 457396.3.peg.757
   MetaNetX MNXR74388

27. 2-Amino-4-Hydroxy-6- (Erythro-1, 2, 3-Trihydroxypropyl) Dihydropteridine Triphosphate 7, 8-8, 9-Dihydrolase (r0708), EC 3.5.4.16
   7,8-dihydroneopterin 3-triphosphate(4-) + H2O → 2,5-Diamino-6-(5-triphosphoryl-3,4-trihydroxy-2-oxopentyl)- amino-4-oxopyrimidine  (cytosol)
   Genes: 457396.3.peg.757
   MetaNetX MNXR74304

Genes: 457396.3.756.peg, 457396.3.754_21.peg, 457396.3.755_22.peg, 457396.3.peg.758, 457396.3.3273.peg, 457396.3.peg.1422, 457396.3.peg.3438, 457396.3.1422_12.peg, 457396.3.3438_12.peg, 457396.3.759_16.peg, 457396.3.972_11_19.peg, 457396.3.760_7.peg, 457396.3.peg.760, 457396.3.peg.759, 457396.3.758_6.peg, 457396.3.peg.972, 457396.3.peg.2000, 457396.3.peg.3174, 457396.3.peg.2681, 457396.3.peg.1095, 457396.3.peg.757